Organism: Rattus norvegicus (translated from human by orthology)
Evidence: text mining, prediction, high-throughput screens or automatic expansion of pathway diagrams; not curated as such by hand

Text-mined or predicted regulation:
1. Transcription factors without a cited paper, each regulates transcription of [this gene product]: A0A8I5ZMQ8, Egr1, Esr1, Ets1, Hnf4a [PAZAR, DoRothEA confidence D]; A6JMJ5, Mbd1, Mynn, Smad5 [ReMap, DoRothEA confidence D]; Max [ENCODE-proximal]

Target: Nmral1
Identifier: A0A8I6G633